VEGF signaling pathway - Taeniopygia guttata (zebra finch)
KEGG pathway tgu04370
Organism: Taeniopygia guttata (zebra finch) (Eukaryotes > Animals > Birds > Passeriformes)
Projected from a reference pathway through KEGG orthologs, so not all of it need apply to this organism.
Class: Environmental Information Processing > Signal transduction

Interactions and regulation (reference wiring, genes placed by orthology):
VEGFA activates KDR.
KDR activates SH2D2A, PLCG1/PLCG1L/PLCG2, SHC2, PTK2, PXN, CDC42, PIK3CB group (PIK3CB, PIK3CD, PIK3CA, PIK3R3, PIK3R1, PIK3R2) and SRC.
PLCG1/PLCG1L/PLCG2 activates PPP3CB group (PPP3CB, PPP3CA, PPP3CC, PPP3R1), PLA2G4EL2 group (PLA2G4EL2, 100218133 [PLA2G4], 100219113 [PLA2G4], 100220978 [PLA2G4], 100230575 [PLA2G4]) and NOS3 via Calcium cation.
PLCG1/PLCG1L/PLCG2 activates PRKCA/PRKCB via Diacylglycerol.
PLCG1/PLCG1L/PLCG2 binds SH2D2A.
PRKCA/PRKCB activates RAF1.
PRKCA/PRKCB activates SPHK1 by phosphorylation.
SPHK1 acts indirectly on HRAS/KRAS/NRAS.
HRAS/KRAS/NRAS activates RAF1.
RAF1 activates MAP2K1/MAP2K2 by phosphorylation.
MAP2K1/MAP2K2 activates MAPK1 by phosphorylation.
MAPK1 activates PLA2G4EL2 group.
PPP3CB group activates NFATC2 by dephosphorylation.
NFATC2 induces expression of PTGS2.
SRC activates PIK3CB group.
PIK3CB group activates RAC1/RAC2/RAC3 and AKT3/AKT1 via Phosphatidylinositol-3,4,5-trisphosphate.
AKT3/AKT1 activates NOS3 by phosphorylation.
AKT3/AKT1 inhibits CASP9 by phosphorylation.
CDC42 activates MAPK11 group (MAPK11, MAPK14, MAPK12, MAPK13).
MAPK11 group activates MAPKAPK2/MAPKAPK3 by phosphorylation.
MAPKAPK2/MAPKAPK3 activates HSPB1 by phosphorylation.

Genes:
PIK3CB (100219602): phosphatidylinositol 4,5-bisphosphate 3-kinase catalytic subunit beta isoform [K00922; EC 2.7.1.153]
PIK3CD (100224188): phosphatidylinositol 4,5-bisphosphate 3-kinase catalytic subunit delta isoform isoform X1 [K00922; EC 2.7.1.153]
PIK3CA (100229768): phosphatidylinositol 4,5-bisphosphate 3-kinase catalytic subunit alpha isoform [K00922; EC 2.7.1.153]
PLCG1 (100220070): 1-phosphatidylinositol 4,5-bisphosphate phosphodiesterase gamma-1 isoform X1 [K01116; EC 3.1.4.11]
PLCG1L (115494036): 1-phosphatidylinositol 4,5-bisphosphate phosphodiesterase gamma-1 [K01116; EC 3.1.4.11]
PIK3R3 (100221185): phosphatidylinositol 3-kinase regulatory subunit gamma isoform X1 [K02649]
PIK3R1 (100223949): phosphatidylinositol 3-kinase regulatory subunit alpha isoform X1 [K02649]
PIK3R2 (100226234): phosphatidylinositol 3-kinase regulatory subunit beta [K02649]
PRKCA (100219195): protein kinase C alpha type isoform X1 [K02677; EC 2.7.11.13]
HRAS (100190361): GTPase HRas [K02833]
PPP3CB (100222189): serine\/threonine-protein phosphatase 2B catalytic subunit beta isoform isoform X1 [K04348; EC 3.1.3.16]
PPP3CA (100232244): serine\/threonine-protein phosphatase 2B catalytic subunit alpha isoform isoform X1 [K04348; EC 3.1.3.16]
PPP3CC (115498100): serine\/threonine-protein phosphatase 2B catalytic subunit gamma isoform isoform X1 [K04348; EC 3.1.3.16]
RAF1 (100218264): RAF proto-oncogene serine/threonine-protein kinase isoform X2 [K04366; EC 2.7.11.1]
MAP2K1 (105760975): dual specificity mitogen-activated protein kinase kinase 1 [K04368; EC 2.7.12.2]
MAP2K2 (100225195): dual specificity mitogen-activated protein kinase kinase 2 isoform X1 [K04369; EC 2.7.12.2]
MAPK1 (100220802): mitogen-activated protein kinase 1 [K04371; EC 2.7.11.24]
RAC1 (100221287): ras-related C3 botulinum toxin substrate 1 isoform X1 [K04392]
CDC42 (100227983): cell division control protein 42 homolog isoform X1 [K04393]
CASP9 (100227981): caspase-9 isoform X1 [K04399; EC 3.4.22.62]
MAPK11 (100225101): p38 MAP kinase [K04441; EC 2.7.11.24]
MAPK14 (100227852): p38 MAP kinase [K04441; EC 2.7.11.24]
MAPK12 (100227993): p38 MAP kinase [K04441; EC 2.7.11.24]
MAPK13 (105758887): p38 MAP kinase [K04441; EC 2.7.11.24]
MAPKAPK2 (115498549): mitogen-activated protein kinase-activated protein kinase 2 [K04443; EC 2.7.11.1]
MAPKAPK3 (100225000): mitogen-activated protein kinase-activated protein kinase 3 [K04444; EC 2.7.11.1]
HSPB1 (100225266): heat shock protein beta-1 [K04455]
AKT3 (100217811): RAC-gamma serine/threonine-protein kinase isoform X1 [K04456; EC 2.7.11.1]
AKT1 (100232504): RAC-alpha serine/threonine-protein kinase [K04456; EC 2.7.11.1]
SPHK1 (100227204): sphingosine kinase [K04718; EC 2.7.1.91]
KDR (100231879): vascular endothelial growth factor receptor 2 [K05098; EC 2.7.10.1]
VEGFA (100230266): vascular endothelial growth factor A [K05448]
SRC (100227812): proto-oncogene tyrosine-protein kinase Src isoform X1 [K05704; EC 2.7.10.2]
PTK2 (100221659): focal adhesion kinase 1 isoform X6 [K05725; EC 2.7.10.2]
PXN (100220858): paxillin isoform X1 [K05760]
PLCG2 (100219388): 1-phosphatidylinositol 4,5-bisphosphate phosphodiesterase gamma-2 isoform X1 [K05859; EC 3.1.4.11]
PPP3R1 (100229058): calcineurin subunit B type 1 [K06268]
KRAS (100227892): GTPase KRas [K07827]
NRAS (100222058): GTPase NRas [K07828]
RAC2 (100230090): ras-related C3 botulinum toxin substrate 2 [K07860]
RAC3 (100220185): ras-related C3 botulinum toxin substrate 3 [K07861]
SH2D2A (115498379): SH2 domain-containing protein 2A [K08273]
PTGS2 (100221909): prostaglandin-endoperoxide synthase 2 [K11987; EC 1.14.99.1]
NOS3 (115493592): nitric-oxide synthase, endothelial [K13242; EC 1.14.13.39]
100218133: cytosolic phospholipase A2 epsilon [K16342; EC 3.1.1.4]
100219113: cytosolic phospholipase A2 epsilon [K16342; EC 3.1.1.4]
100220978: cytosolic phospholipase A2 epsilon [K16342; EC 3.1.1.4]
PLA2G4EL2 (100221952): cytosolic phospholipase A2 epsilon [K16342; EC 3.1.1.4]
100230575: cytosolic phospholipase A2 epsilon-like [K16342; EC 3.1.1.4]
NFATC2 (100223529): nuclear factor of activated T-cells, cytoplasmic 2 isoform X1 [K17332]
SHC2 (100217581): SHC-transforming protein 2 [K17447]
PRKCB (100227442): classical protein kinase C beta type [K19662; EC 2.7.11.13]
